Pyrimidine metabolism - Sphingomonas lindongxini LY29
KEGG pathway slid00240
Organism: Sphingomonas lindongxini LY29 (Prokaryotes > Bacteria > Alphaproteobacteria > Sphingomonadales)
Derived from the reference map by orthology, which does not show that the pathway is active here.
Only part of this genome's gene assignments is listed here.
Class: Metabolism > Nucleotide metabolism

## Reactions
Orotate + 5-Phospho-alpha-D-ribose 1-diphosphate <=> Orotidine 5'-phosphate. Orotidine 5'-phosphate + Diphosphate <=> Orotate + 5-Phospho-alpha-D-ribose 1-diphosphate (R01870, EC 2.4.2.10). Catalysed by orotate phosphoribosyltransferase: pyrE (SH584_08470).
dTMP => dTDP. ATP + dTMP <=> ADP + dTDP (R02094, EC 2.7.4.9). Catalysed by dTMP kinase: tmk (SH584_01435).
dUMP => dUDP. ATP + dUMP <=> ADP + dUDP (R02098, EC 2.7.4.9). Catalysed by dTMP kinase: tmk.
dTTP => dTMP. dTTP + H2O <=> dTMP + Diphosphate (R11323, EC 3.6.1.9). Catalysed by nucleoside triphosphate diphosphatase: mazG (SH584_01400).
UTP => UMP. UTP + H2O <=> UMP + Diphosphate (R00662, EC 3.6.1.9). Catalysed by nucleoside triphosphate diphosphatase: mazG.
CTP => CMP. CTP + H2O <=> CMP + Diphosphate (R00515, EC 3.6.1.9). Catalysed by nucleoside triphosphate diphosphatase: mazG.
dCTP => dUTP. dCTP + H2O <=> dUTP + Ammonia (R02325, EC 3.5.4.13). Catalysed by dCTP deaminase: dcd (SH584_04345).
